DTDP-L-rhamnose biosynthesis in Ferrimicrobium acidiphilum DSM 19497

Class: Carbohydrate biosynthesis. Proteins placed by automatic annotation (unreviewed entries).

Other members. Genes: rfbD (FEAC_00910, A0A0D8FYH8)
